Organism: Chryseobacterium glaciei. Proteins placed by automatic annotation (unreviewed entries).

Sub-pathway: pyridoxine 5'-phosphate from D-erythrose 4-phosphate
Step 3 of 5: phosphoserine transaminase (EC 2.6.1.52). Genes: serC (A0O34_20545, A0A172Y127)
  O-phospho-L-serine + 2-oxoglutarate = 3-phosphooxypyruvate + L-glutamate [RHEA:14329]
  4-(phosphooxy)-L-threonine + 2-oxoglutarate = (R)-3-hydroxy-2-oxo-4-phosphooxybutanoate + L-glutamate [RHEA:16573]
Step 5 of 5: pyridoxine 5'-phosphate synthase (EC 2.6.99.2). Genes: pdxJ (A0O34_15475, A0A172XY78)
  3-amino-2-oxopropyl phosphate + 1-deoxy-D-xylulose 5-phosphate = pyridoxine 5'-phosphate + phosphate + 2 H2O + H(+) [RHEA:15265]

Pathway: pyridoxine 5'-phosphate biosynthesis (cofactor biosynthesis) in Chryseobacterium glaciei.
